Organism: Homo sapiens
Evidence: text mining, prediction, high-throughput screens or automatic expansion of pathway diagrams; not curated as such by hand

Text-mined or predicted regulation:
Transcription factors without a cited paper, each regulates transcription of [this gene product]: E2F1, EGR1, ETS1 [PAZAR, DoRothEA confidence D]; STAT2 [ARACNe-GTEx, KEGG, DoRothEA confidence D]; ZNF274 [ReMap, DoRothEA confidence D]

Intercellular roles and location: intracellular

Target: ZNF761
Identifier: Q86XN6
Protein name: Zinc finger protein 761